Pathway: DNA replication - Brevibacterium spongiae
KEGG pathway bspo03030
Organism: Brevibacterium spongiae (Prokaryotes > Bacteria > Actinomycetota > Brevibacterium)
Derived from the reference map by orthology, which does not show that the pathway is active here.
Class: Genetic Information Processing > Replication and repair

A complex network of interacting proteins and enzymes is required for DNA replication. Generally, DNA replication follows a multistep enzymatic pathway. At the DNA replication fork, a DNA helicase (DnaB or MCM complex) precedes the DNA synthetic machinery and unwinds the duplex parental DNA in cooperation with the SSB or RPA. On the leading strand, replication occurs continuously in a 5 to 3 direction, whereas on the lagging strand, DNA replication occurs discontinuously by synthesis and joining of short Okazaki fragments. In prokaryotes, the leading strand replication apparatus consists of a DNA polymerase (pol III core), a sliding clamp (beta), and a clamp loader (gamma delta complex). The DNA primase (DnaG) is needed to form RNA primers. Normally, during replication of the lagging-strand DNA template, an RNA primer is removed either by an RNase H or by the 5 to 3 exonuclease activity of DNA pol I, and the DNA ligase joins the Okazaki fragments. In eukaryotes, three DNA polymerases (alpha, delta, and epsilon) have been identified. DNA primase forms a permanent complex with DNA polymerase alpha. PCNA and RFC function as a clamp and a clamp loader. FEN 1 and RNase H1 remove the RNA from the Okazaki fragments and DNA ligase I joins the DNA.

Genes:
L1F31_09265: DEDD exonuclease domain-containing protein [K02342; EC 2.7.7.7]
dnaE (L1F31_10825): DNA polymerase III subunit alpha [K02337; EC 2.7.7.7]
L1F31_05105: DNA polymerase III subunit delta' [K02341; EC 2.7.7.7]
holA (L1F31_10425): DNA polymerase III subunit delta [K02340; EC 2.7.7.7]
dnaN (L1F31_00010): DNA polymerase III subunit beta [K02338; EC 2.7.7.7]
dnaB (L1F31_18390): replicative DNA helicase [K02314; EC 5.6.2.3]
dnaG (L1F31_10510): DNA primase [K02316; EC 2.7.7.101]
L1F31_18480: single-stranded DNA-binding protein [K03111]
L1F31_09790: ribonuclease HI [K03469; EC 3.1.26.4]
L1F31_12145: ribonuclease HII [K03470; EC 3.1.26.4]
polA (L1F31_09965): DNA polymerase I [K02335; EC 2.7.7.7]
ligA (L1F31_12640): NAD-dependent DNA ligase LigA [K01972; EC 6.5.1.2]
